Organism: Aquilegia oxysepala
Source: MapMan bin assignment (PLAZA 5.0)

Genes assigned to this bin (7):
Aqoxy2G00127, Aqoxy3G01072, Aqoxy3G00476, Aqoxy7G00499, Aqoxy3G00099, Aqoxy7G00583, Aqoxy5G00330

MapMan bin: Carbohydrate metabolism > sucrose metabolism > degradation > fructose kinase
Identifier: 3.1.4.4
Parent bin: Carbohydrate metabolism > sucrose metabolism > degradation
